D-Amino acid metabolism - Mammaliicoccus vitulinus
KEGG pathway mvt00470
Organism: Mammaliicoccus vitulinus (Prokaryotes > Bacteria > Bacilli > Mammaliicoccus)
Genes are placed on KEGG's reference pathway by orthology. The organism may not use every step.
Class: Metabolism > Metabolism of other amino acids

[Reactions]
D-Ornithine <=> 5-Amino-2-oxopentanoic acid. D-Ornithine + 2-Oxo acid <=> 5-Amino-2-oxopentanoic acid + D-Amino acid (R02459, EC 2.6.1.21). Catalysed by D-alanine transaminase: dat (I6J10_06285).
D-Arginine <=> 5-Guanidino-2-oxopentanoate. D-Arginine + 2-Oxo acid <=> 5-Guanidino-2-oxopentanoate + D-Amino acid (R02924, EC 2.6.1.21). Catalysed by D-alanine transaminase: dat.
L-Alanine <=> D-Alanine (R00401, EC 5.1.1.1). Catalysed by alanine racemase: I6J10_04440, alr (I6J10_07740).
D-Alanine <=> Pyruvate. D-Alanine + 2-Oxoglutarate <=> Pyruvate + D-Glutamate (R01148, EC 2.6.1.21). Catalysed by D-alanine transaminase: dat.
D-Alanine => D-Alanyl-D-alanine. ATP + 2 D-Alanine <=> ADP + Orthophosphate + D-Alanyl-D-alanine (R01150, EC 6.3.2.4). Catalysed by D-alanine-D-alanine ligase: I6J10_07780.
D-Alanine <=> Pyruvate. D-Amino acid + Pyruvate <=> 2-Oxo acid + D-Alanine (R01344, EC 2.6.1.21). Catalysed by D-alanine transaminase: dat.
D-Alanine => O-D-Alanyl-poly(ribitol phosphate). ATP + D-Alanine + Poly(ribitol phosphate) <=> AMP + Diphosphate + O-D-Alanyl-poly(ribitol phosphate) (R02718, EC 6.1.1.13). Catalysed by D-alanine--poly(phosphoribitol) ligase subunit 1: dltA (I6J10_01710); D-alanine--poly(phosphoribitol) ligase subunit 2: dltC (I6J10_01720).
D-Glutamine => D-Glutamate. D-Glutamine + H2O <=> D-Glutamate + Ammonia (R01579, EC 3.5.1.2). Catalysed by phosphoribosylformylglycinamidine synthase subunit PurQ / glutaminase: purQ (I6J10_02500).
D-Glutamate => UDP-N-acetylmuramoyl-L-alanyl-D-glutamate. ATP + UDP-N-acetylmuramoyl-L-alanine + D-Glutamate <=> ADP + Orthophosphate + UDP-N-acetylmuramoyl-L-alanyl-D-glutamate (R02783, EC 6.3.2.9). Catalysed by UDP-N-acetylmuramoylalanine--D-glutamate ligase: I6J10_03040.
N-Acetyl-D-glutamate <=> N-Acetyl-L-glutamate (R13097, EC 5.1.1.25). Catalysed by L-Ala-D/L-Glu epimerase / N-acetyl-D-glutamate racemase: I6J10_11430.
L-Glutamate <=> D-Glutamate (R00260, EC 5.1.1.3). Catalysed by glutamate racemase: racE (I6J10_02935), I6J10_09740.
D-Serine <=> Pyruvate. D-Serine <=> Pyruvate + Ammonia (R00221, EC 4.3.1.18). Catalysed by D-serine dehydratase: I6J10_08860.
D-Phenylalanine <=> Phenylpyruvate. D-Phenylalanine + 2-Oxoglutarate <=> Phenylpyruvate + D-Glutamate (R01582, EC 2.6.1.21). Catalysed by D-alanine transaminase: dat.
meso-2,6-Diaminoheptanedioate => L-Lysine. meso-2,6-Diaminoheptanedioate <=> L-Lysine + CO2 (R00451, EC 4.1.1.20). Catalysed by diaminopimelate decarboxylase: lysA (I6J10_04445).
D-Lysine => 6-Amino-2-oxohexanoate. D-Lysine + 2-Oxo acid <=> 6-Amino-2-oxohexanoate + D-Amino acid (R02851, EC 2.6.1.21). Catalysed by D-alanine transaminase: dat.
